One carbon pool by folate in unclassified Bacteroides (metagenomic species pangenome msp_1284)
Subsystem of Gut microbiome atlas model msp_1284, a genome-scale metabolic model of unclassified Bacteroides (metagenomic species pangenome msp_1284). It holds 13 reactions.
The model file names no subsystems; reactions are grouped by the subsystem or pathway that their identifiers have in BiGG, VMH, KEGG or MetaCyc, so a group may be only a fragment of its pathway.

reaction | equation | compartment | EC | gene rule | PMID
5,6,7,8-Tetrahydrofolate:NAD+ oxidoreductase | NADH + H+ + Dihydrofolate => NAD + Tetrahydrofolate | cytosol | 1.5.1.3 | - | -
Formate:tetrahydrofolate ligase (ADP-forming) | ATP + Formate + Tetrahydrofolate => ADP + Phosphate + 10-Formyltetrahydrofolate | cytosol | 3.5.4.9, 6.3.4.3 | - | -
5,10-Methenyltetrahydrofolate 5-hydrolase(decyclizing) | H2O + 5-10-Methenyltetrahydrofolate <=> H+ + 10-Formyltetrahydrofolate | cytosol | 3.5.4.9, 6.3.4.3 | - | -
dihydrofolate reductase | 2 NADP + Tetrahydrofolate => 2 NADPH + 2 H+ + Folate | cytosol | 1.5.1.3 | - | -
5,6,7,8-Tetrahydrofolate:NAD+ oxidoreductase | 2 NAD + Tetrahydrofolate <=> 2 NADH + 2 H+ + Folate | cytosol | 1.5.1.3 | - | -
5,6,7,8-Tetrahydrofolate:NADP+ oxidoreductase | NADPH + H+ + Dihydrofolate => NADP + Tetrahydrofolate | cytosol | 1.5.1.3 | - | -
5,10-methylenetetrahydrofolate:NADP+ oxidoreductase | NADP + 5-10-Methylenetetrahydrofolate <=> NADPH + 5-10-Methenyltetrahydrofolate | cytosol | 1.5.1.5 | - | -
rxn03005 | H2O + 5-10-Methenyltetrahydrofolate + GAR => 2 H+ + Tetrahydrofolate + N-Formyl-GAR | cytosol | 2.1.2.2 | - | -
Dihydrofolate:NAD+ oxidoreductase | NAD + Dihydrofolate => NADH + H+ + Folate | cytosol | 1.5.1.3 | - | -
Dihydrofolate:NADP+ oxidoreductase | NADP + Dihydrofolate => NADPH + H+ + Folate | cytosol | 1.5.1.3 | - | -
5-Formiminotetrahydrofolate ammonia-lyase (cyclizing) | 2 H+ + 5-Formiminotetrahydrofolate => NH3 + 5-10-Methenyltetrahydrofolate | cytosol | 4.3.1.4 | - | -
5-Formyltetrahydrofolate:L-glutamate N-formiminotransferase | L-Glutamate + 5-Formyltetrahydrofolate => H+ + Tetrahydrofolate + N-Formyl-L-glutamate | cytosol | 2.1.2.5 | - | -
5-methyltetrahydrofolate:NAD+ oxidoreductase | NADH + H+ + 5-10-Methylenetetrahydrofolate => NAD + 5-Methyltetrahydrofolate | cytosol | 1.5.1.20 | - | -